5-phospho-alpha-D-ribose 1-diphosphate biosynthesis in Methanothermus fervidus DSM 2088

Class: Metabolic intermediate biosynthesis. Proteins placed by automatic annotation (unreviewed entries).

Sub-pathway: 5-phospho-alpha-D-ribose 1-diphosphate from D-ribose 5-phosphate (route I)
Step 1 of 1: ribose-phosphate diphosphokinase (EC 2.7.6.1). Genes: prs (Mfer_0411, E3GY31)
  D-ribose 5-phosphate + ATP = 5-phospho-alpha-D-ribose 1-diphosphate + AMP + H(+) [RHEA:15609]
